# Ascosphaera apis ARSEF 7405 (Ascap1)

Carbohydrate-active enzymes of this genome, by CAZy family (JGI protein ids).
Taxonomy ID: 392613
Lineage: cellular organisms; Eukaryota; Opisthokonta; Fungi; Dikarya; Ascomycota; saccharomyceta; Pezizomycotina; leotiomyceta; Eurotiomycetes; Eurotiomycetidae; Onygenales; Ascosphaeraceae; Ascosphaera; Ascosphaera apis
PMID: 10
Glycoside Hydrolases (GH) in 93 proteins; GlycosylTransferases (GT) in 63 proteins; Polysaccharide Lyases (PL) in 3 proteins; Carbohydrate Esterases (CE) in 7 proteins; Auxiliary Activitys (AA) in 12 proteins; Carbohydrate-Binding Modules (CBM) in 14 proteins

GH2 (1): 1696
GH3 (4): 5509; 2728; 6401; 3655
GH5 (3): 4186; 298; 6346
GH13 (1): 4928
GH13+GH133 (1): 4627
GH15+CBM20 (1): 4570
GH16 (7): 3976; 364; 2676; 5025; 365; 4769; 4512
GH17 (2): 48; 5766
GH18 (4): 5046; 5144; 2594; 1224
GH18+CBM18+GH18 (1): 2595
GH20 (1): 83
GH27+CBM13 (1): 1570
GH27+CBMnc (1): 4460
GH28 (3): 1725; 431; 4489
GH29 (1): 462
GH31 (2): 1783; 5445
GH32 (4): 1646; 6270; 4523; 1195
GH35 (5): 5216; 1430; 4459; 1636; 346
GH36 (2): 2873; 1730
GH37 (1): 5451
GH38 (1): 2953
GH39 (1): 5796
GH43 (1): 107
GH43+CBM91 (1): 2952
GH47 (4): 6253; 3486; 1971; 5362
GH51 (3): 442; 557; 1267
GH55 (2): 3286; 5899
GH63 (1): 769
GH65 (1): 4396
GH72 (2): 1481; 1210
GH72+CBM43 (1): 2107
GH76 (4): 5031; 679; 3874; 1419
GH78 (1): 5863
GH79 (2): 5705; 738
GH81 (1): 782
GH92 (3): 1487; 1904; 1699
GH93 (2): 3390; 2296
GH105 (1): 4986
GH125 (1): 876
GH127 (1): 5801
GH128 (1): 3704
GH132 (1): 5719
GH136 (1): 718
GH172 (1): 5443
GHnc (6): 4701; 2294; 5892; 3174; 1151; 4823
GT1 (5): 591; 1830; 1831; 1523; 5036
GT2 (10): 6289; 331; 5415; 5763; 135; 136; 3288; 1810; 4637; 2281
GT3 (1): 3527
GT4 (4): 2172; 1870; 1764; 3599
GT8 (3): 2288; 4551; 1344
GT15 (3): 4387; 5198; 1700
GT17 (2): 5225; 2081
GT20 (3): 3887; 5061; 2226
GT21 (1): 4482
GT22 (4): 1472; 414; 4664; 1558
GT24 (1): 595
GT31 (1): 3783
GT32 (2): 619; 2719
GT33 (1): 5224
GT34 (1): 566
GT35 (1): 1515
GT39 (3): 3541; 2278; 5371
GT41 (1): 2055
GT48 (1): 2108
GT50 (1): 4081
GT57 (2): 2983; 873
GT58 (1): 3324
GT59 (1): 700
GT62 (3): 4001; 4824; 1161
GT66 (1): 3546
GT69 (2): 543; 723
GT71 (2): 3307; 5772
GT90 (2): 1343; 3343
PL4 (1): 665
PL26 (1): 4287
PL42 (1): 5073
CE4 (1): 5124
CE8 (1): 6167
CE9 (1): 2734
CE12 (2): 3352; 390
CE16 (2): 1070; 3800
AA1 (4): 2944; 578; 3848; 437
AA2 (2): 2038; 6398
AA3 (3): 1531; 1901; 2731
AA6 (1): 5047
AA11 (1): 1467
CBM18+AA5 (1): 3968
CBM18+CBM18 (1): 4941
CBM18+GH16 (1): 5512
CBM21 (1): 3472
CBM48+GH13 (1): 3597
CBM50 (2): 545; 4940
CBM50+CBM50+CBM50 (1): 1313